NAD(+) biosynthesis in Gordonibacter pamelaeae

Class: Cofactor biosynthesis. Proteins placed by automatic annotation (unreviewed entries).

Sub-pathway: nicotinate D-ribonucleotide from nicotinate
Step 1 of 1: nicotinate phosphoribosyltransferase (EC 6.3.4.21). Genes: C1877_03915 (A0A369M824)
  5-phospho-alpha-D-ribose 1-diphosphate + nicotinate + ATP + H2O = nicotinate beta-D-ribonucleotide + ADP + phosphate + diphosphate [RHEA:36163]

Sub-pathway: deamido-NAD(+) from nicotinate D-ribonucleotide
Step 1 of 1: nicotinate-nucleotide adenylyltransferase (EC 2.7.7.18). Genes: nadD (C1877_05225, A0A369M1M0)
  nicotinate beta-D-ribonucleotide + ATP + H(+) = deamido-NAD(+) + diphosphate [RHEA:22860]

Sub-pathway: NAD(+) from deamido-NAD(+) (ammonia route)
Step 1 of 1: NAD(+) synthase (EC 6.3.1.5). Genes: nadE (C1877_11085, A0A369M060)
  deamido-NAD(+) + NH4(+) + ATP = AMP + diphosphate + NAD(+) + H(+) [RHEA:21188]
